A KEGG organism pathway
Organism: Verrucosispora sp. NA02020 (Prokaryotes > Bacteria > Actinomycetota > Micromonospora)
The steps and any description are KEGG's general ones. This genome's genes are matched to them by orthology.

Reactions
- 2-Hydroxy-2,4-pentadienoate => 4-Hydroxy-2-oxopentanoate. 2-Hydroxy-2,4-pentadienoate + H2O <=> 4-Hydroxy-2-oxopentanoate (R02601, EC 4.2.1.80). Catalysed by 2-keto-4-pentenoate hydratase: HUT12_12150, HUT12_13570, HUT12_26065.
- 4-Hydroxy-2-oxopentanoate => Pyruvate + Acetaldehyde. Acetaldehyde + Pyruvate <=> 4-Hydroxy-2-oxopentanoate (R00750, EC 4.1.3.39). Catalysed by 4-hydroxy 2-oxovalerate aldolase: dmpG (HUT12_12160), dmpG (HUT12_13560), dmpG (HUT12_26055).
- Acetaldehyde => Acetyl-CoA. Acetaldehyde + CoA + NAD+ <=> Acetyl-CoA + NADH + H+ (R00228, EC 1.2.1.10). Catalysed by acetaldehyde dehydrogenase: HUT12_12155, HUT12_13565, HUT12_26060.
- gamma-Oxalocrotonate => 2-Hydroxy-2,4-pentadienoate. gamma-Oxalocrotonate <=> 2-Hydroxy-2,4-pentadienoate + CO2 (R02602, EC 4.1.1.77). Catalysed by 2-oxo-3-hexenedioate decarboxylase: HUT12_13555, HUT12_26050.

This pathway is Dioxin degradation - Verrucosispora sp. NA02020.
KEGG pathway ver00621
Class: Metabolism > Xenobiotics biodegradation and metabolism

Dioxins and dioxin-like compounds, including PCDDs, PCDFs and PCBs, are persistent organic pollutants (POPs) that are resistant to environmental degradation. However, POPs can be degraded by certain microorganisms with acquisition of a novel set of enzymes, such as biphenyl degradation by Paraburkholderia xenovorans LB400 involving four novel enzymes encoded in operon-like structures. DDT, another POP, and carbazol are also known to be degraded in similar pathways.
